Benzoate degradation - Roseobacter litoralis
KEGG pathway rli00362
Organism: Roseobacter litoralis (Prokaryotes > Bacteria > Alphaproteobacteria > Roseobacter)
The steps and any description are KEGG's general ones. This genome's genes are matched to them by orthology.
Class: Metabolism > Xenobiotics biodegradation and metabolism

Reactions
* 2-Oxo-2,3-dihydrofuran-5-acetate => 3-Oxoadipate. 2-Oxo-2,3-dihydrofuran-5-acetate + H2O <=> 3-Oxoadipate (R02991, EC 3.1.1.24). Catalysed by 3-oxoadipate enol-lactonase: RLO149_c005010.
* 3,4-Dihydroxybenzoate => 3-Carboxy-cis,cis-muconate. 3,4-Dihydroxybenzoate + Oxygen <=> 3-Carboxy-cis,cis-muconate (R01631, EC 1.13.11.3). Catalysed by protocatechuate 3,4-dioxygenase, alpha subunit: pcaG (RLO149_c006690); protocatechuate 3,4-dioxygenase, beta subunit: pcaH (RLO149_c006700).
* 3-Carboxy-cis,cis-muconate => 2-Carboxy-2,5-dihydro-5-oxofuran-2-acetate. 2-Carboxy-2,5-dihydro-5-oxofuran-2-acetate <=> 3-Carboxy-cis,cis-muconate (R03307, EC 5.5.1.2). Catalysed by 3-carboxy-cis,cis-muconate cycloisomerase: RLO149_c004990.
* 2-Carboxy-2,5-dihydro-5-oxofuran-2-acetate <=> 2-Oxo-2,3-dihydrofuran-5-acetate. 2-Carboxy-2,5-dihydro-5-oxofuran-2-acetate <=> 2-Oxo-2,3-dihydrofuran-5-acetate + CO2 (R03470, EC 4.1.1.44). Catalysed by 4-carboxymuconolactone decarboxylase: RLO149_c006710, RLO149_c024930, RLO149_c039970.
* 4-Hydroxybenzoate <=> 3,4-Dihydroxybenzoate. 4-Hydroxybenzoate + Oxygen + NADPH + H+ <=> 3,4-Dihydroxybenzoate + NADP+ + H2O (R01298, EC 1.14.13.2). Catalysed by p-hydroxybenzoate 3-monooxygenase: pobA (RLO149_c021620).
* 3-Hydroxypimeloyl-CoA => 3-Oxopimeloyl-CoA. 3-Hydroxypimeloyl-CoA + NAD+ <=> 3-Oxopimeloyl-CoA + NADH + H+ (R05305, EC 1.1.1.35). Catalysed by 3-hydroxyacyl-CoA dehydrogenase / enoyl-CoA hydratase / 3-hydroxybutyryl-CoA epimerase: fadJ (RLO149_c004640).
* Glutaryl-CoA => Crotonoyl-CoA. Glutaryl-CoA + Electron-transferring flavoprotein <=> Crotonoyl-CoA + Reduced electron-transferring flavoprotein + CO2 (R02488, EC 1.3.8.6). Catalysed by glutaryl-CoA dehydrogenase: RLO149_c004820.
* Crotonoyl-CoA => (S)-3-Hydroxybutanoyl-CoA. (S)-3-Hydroxybutanoyl-CoA <=> Crotonoyl-CoA + H2O (R03026, EC 4.2.1.17). Catalysed by 3-hydroxyacyl-CoA dehydrogenase / enoyl-CoA hydratase / 3-hydroxybutyryl-CoA epimerase: fadJ.
* (S)-3-Hydroxybutanoyl-CoA => Acetoacetyl-CoA. (S)-3-Hydroxybutanoyl-CoA + NADP+ <=> Acetoacetyl-CoA + NADPH + H+ (R01976, EC 1.1.1.157). Catalysed by 3-hydroxybutyryl-CoA dehydrogenase: hbd (RLO149_c034010).
* Acetoacetyl-CoA => Acetyl-CoA. 2 Acetyl-CoA <=> CoA + Acetoacetyl-CoA (R00238, EC 2.3.1.9). Catalysed by acetyl-CoA C-acetyltransferase: fadA (RLO149_c004660), phbA1 (RLO149_c027520), thlA (RLO149_c039150), phbA2 (RLO149_c044530).
